Chorismate biosynthesis in Pseudodesulfovibrio profundus

Class: Metabolic intermediate biosynthesis. Proteins placed by automatic annotation (unreviewed entries).

Sub-pathway: chorismate from D-erythrose 4-phosphate and phosphoenolpyruvate
Step 3 of 7: 3-dehydroquinate dehydratase (EC 4.2.1.10). Genes: aroQ (DPRO_0446, A0A2C8F3N2)
  3-dehydroquinate = 3-dehydroshikimate + H2O [RHEA:21096]
Step 4 of 7: shikimate dehydrogenase (NADP(+)) (EC 1.1.1.25). Genes: aroE (DPRO_1752, A0A2C8F9U4)
  shikimate + NADP(+) = 3-dehydroshikimate + NADPH + H(+) [RHEA:17737]
Step 5 of 7: shikimate kinase (EC 2.7.1.71). Genes: aroL (DPRO_0776, A0A2C8F4K7), aroK (DPRO_2646, A0A2C8FA82)
  shikimate + ATP = 3-phosphoshikimate + ADP + H(+) [RHEA:13121]
Step 6 of 7: 3-phosphoshikimate 1-carboxyvinyltransferase (EC 2.5.1.19). Genes: aroA (DPRO_2847, A0A2C8FBE7)
  3-phosphoshikimate + phosphoenolpyruvate = 5-O-(1-carboxyvinyl)-3-phosphoshikimate + phosphate [RHEA:21256]
Step 7 of 7: chorismate synthase (EC 4.2.3.5). Genes: aroC (DPRO_0773, A0A2C8F5J7)
  5-O-(1-carboxyvinyl)-3-phosphoshikimate = chorismate + phosphate [RHEA:21020]
